Organism: Corynebacterium haematomassiliense. Proteins placed by automatic annotation (unreviewed entries).

Sub-pathway: protein N(6)-(lipoyl)lysine from octanoyl-[acyl-carrier-protein]
Step 1 of 2: lipoyl(octanoyl) transferase (EC 2.3.1.181). Genes: lipB (H0193_04645, A0A7W2I3G8)
  octanoyl-[ACP] + L-lysyl-[protein] = N(6)-octanoyl-L-lysyl-[protein] + holo-[ACP] + H(+) [RHEA:17665]
Step 2 of 2: lipoyl synthase (EC 2.8.1.8). Genes: lipA (H0193_04650, A0A7W2I3J0)
  [[Fe-S] cluster scaffold protein carrying a second [4Fe-4S](2+) cluster] + N(6)-octanoyl-L-lysyl-[protein] + 2 oxidized [2Fe-2S]-[ferredoxin] + 2 S-adenosyl-L-methionine + 4 H(+) = [[Fe-S] cluster scaffold protein] + N(6)-[(R)-dihydrolipoyl]-L-lysyl-[protein] + 4 Fe(3+) + 2 hydrogen sulfide + 2 5'-deoxyadenosine + 2 L-methionine + 2 reduced [2Fe-2S]-[ferredoxin] [RHEA:16585]

Pathway: protein lipoylation via endogenous pathway (protein modification) in Corynebacterium haematomassiliense.
